Organism: Zea mays B97
Source: MaizeGDB_E2P2_B97 E2P2 pathway table (computationally predicted pathway/genome database)

Reactions in order:
1. a very-long-chain 2,3,4-saturated fatty acyl CoA + malonyl-CoA => a very-long-chain 3-oxoacyl-CoA + CO2 + coenzyme A (EC 2.3.1.199)
   enzyme: very-long-chain 3-oxoacyl-CoA synthase, encoded by Zm00018ab005070, Zm00018ab006490, Zm00018ab009290, Zm00018ab010860, Zm00018ab019520, Zm00018ab028120, Zm00018ab036750, Zm00018ab048650, Zm00018ab050600, Zm00018ab056470, Zm00018ab059250, Zm00018ab073040, Zm00018ab099250, Zm00018ab103050, Zm00018ab120990, Zm00018ab138520, Zm00018ab168270, Zm00018ab168290, Zm00018ab173410, Zm00018ab185450, Zm00018ab189930, Zm00018ab197420, Zm00018ab220870, Zm00018ab222610, Zm00018ab231790, Zm00018ab250530, Zm00018ab263600, Zm00018ab269800, Zm00018ab294330, Zm00018ab310290, Zm00018ab310670, Zm00018ab316790, Zm00018ab325470, Zm00018ab334380, Zm00018ab358840, Zm00018ab360630, Zm00018ab360970, Zm00018ab397960, Zm00018ab403710, Zm00018ab410400, Zm00018ab417430, Zm00018ab418650, Zm00018ab420530, Zm00018ab433820, Zm00018ab438120
2. a very-long-chain 3-oxoacyl-CoA + NADPH + H+ => a very-long-chain (3R)-3-hydroxyacyl-CoA + NADP+ (EC 1.1.1.330)
   enzyme: very-long-chain 3-oxoacyl-CoA reductase, encoded by Zm00018ab001240, Zm00018ab017910, Zm00018ab023890, Zm00018ab081500, Zm00018ab127970, Zm00018ab190900, Zm00018ab208930, Zm00018ab256210, Zm00018ab322100, Zm00018ab380340, Zm00018ab396470, Zm00018ab399180, Zm00018ab410060, Zm00018ab441390
3. a very-long-chain (3R)-3-hydroxyacyl-CoA => a very-long-chain (2E)-2-enoyl-CoA + H2O (EC 4.2.1.134)
   enzyme: very-long-chain (3R)-3-hydroxyacyl-CoA dehydratase, encoded by Zm00018ab066310, Zm00018ab352110, Zm00018ab352120, Zm00018ab368940
4. a very-long-chain (2E)-2-enoyl-CoA + NADPH + H+ => a very-long-chain 2,3,4-saturated fatty acyl CoA + NADP+ (EC 1.3.1.93)
   enzyme: very-long-chain enoyl-CoA reductase, encoded by Zm00018ab352100

Genes (64): Zm00018ab005070, Zm00018ab006490, Zm00018ab009290, Zm00018ab010860, Zm00018ab019520, Zm00018ab028120, Zm00018ab036750, Zm00018ab048650, Zm00018ab050600, Zm00018ab056470, Zm00018ab059250, Zm00018ab073040, Zm00018ab099250, Zm00018ab103050, Zm00018ab120990, Zm00018ab138520, Zm00018ab168270, Zm00018ab168290, Zm00018ab173410, Zm00018ab185450, Zm00018ab189930, Zm00018ab197420, Zm00018ab220870, Zm00018ab222610, Zm00018ab231790, Zm00018ab250530, Zm00018ab263600, Zm00018ab269800, Zm00018ab294330, Zm00018ab310290, Zm00018ab310670, Zm00018ab316790, Zm00018ab325470, Zm00018ab334380, Zm00018ab358840, Zm00018ab360630, Zm00018ab360970, Zm00018ab397960, Zm00018ab403710, Zm00018ab410400, Zm00018ab417430, Zm00018ab418650, Zm00018ab420530, Zm00018ab433820, Zm00018ab438120, Zm00018ab001240, Zm00018ab017910, Zm00018ab023890, Zm00018ab081500, Zm00018ab127970, Zm00018ab190900, Zm00018ab208930, Zm00018ab256210, Zm00018ab322100, Zm00018ab380340, Zm00018ab396470, Zm00018ab399180, Zm00018ab410060, Zm00018ab441390, Zm00018ab066310, Zm00018ab352110, Zm00018ab352120, Zm00018ab368940, Zm00018ab352100

The pathway described above is: very long chain fatty acid biosynthesis I

Identifier: PWY-5080
Synonyms: VLCFAs biosynthesis I; VLCFAs biosynthesis
Pathway class: Fatty Acid Biosynthesis
Evidence in the reference record: computational

Summary (from the reference record of this pathway):
A significant amount of the fatty acids synthesized in animals by the cytosolic enzyme complex fatty acid synthase (FAS) or taken up by the diet are further elongated into very long chain fatty acids (VLCFAs), which are at least 22 carbons in length. VLCFAs are also important in plants, where they are the main constituents of hydrophobic polymers (such as cuticular waxes, seed oils and membrane sphigolipids) that prevent dessication at the leaf surface and provide stability to pollen grains [PMID 15277688]. VLCFAs are synthesized in the endoplasmic reticulum by sequential addition of C2 moieties from malonyl-CoA to preformed C18 acyl groups derived from the de novo fatty acid biosynthesis pathway. Each elongation cycle is composed of 4 reactions, similar to that of de novo fatty acid biosynthesis, condensation of a long-chain acyl-CoA and malonyl-CoA to form a 3-oxoacyl-CoA, reduction to a 3-hydroxyacyl-CoA, dehydration to a trans-2,3-dehydroacyl-CoA, and a final reduction to yield a chain-elongated fatty acyl-CoA [PMID 16564093]. Unlike in de novo fatty acid biosynthesis, malonyl-CoA rather than a malonyl-[acp] is used in the condensing reaction. The elongation cycle is catalyzed by a membrane-bound enzyme complex, the elongase [PMID 10907783], which is composed of four enzymes, 3-ketoacyl-CoA synthase or condensing enzyme [PMID 11341960], 3-ketoacyl-CoA reductase, 3-hydroxyacyl-CoA dehydratase and enoyl-CoA reductase [PMID 15829606]. Substrate and tissue specificity of VLCFAs elongation is determined by the condensing enzyme, which catalyzes the rate-limiting reaction. Both saturated and unsaturated fatty acids are elongated via this pathway. Both NADPH and NADH were shown used as the effective reducing power in the two reduction steps, however in many reported cases NADPH is the 'preferred' reductant (reviewed in [PMID 8190743] and [PMID 16564093]).
